MapMan bin: Vesicle trafficking > post-Golgi trafficking > vacuolar protein sorting > storage vacuole sorting receptor (RMR)
Species: Utricularia gibba
Database: MapMan bin assignment (PLAZA 5.0)
Identifier: 22.3.3.2
Parent bin: Vesicle trafficking > post-Golgi trafficking > vacuolar protein sorting

Genes assigned to this bin (1):
- unitig_0.g2132
